Organism: Amborella trichopoda
Source: MapMan bin assignment (PLAZA 5.0)

Genes assigned to this bin (1):
- ATR0796G219

MapMan bin: Cellular respiration > pyruvate oxidation > mitochondrial pyruvate dehydrogenase complex > regulation > pyruvate dehydrogenase kinase
Identifier: 2.2.1.4.1
Parent bin: Cellular respiration > pyruvate oxidation > mitochondrial pyruvate dehydrogenase complex > regulation
